Tetrahydrofolate biosynthesis in Vagococcus carniphilus

Class: Cofactor biosynthesis. Proteins placed by automatic annotation (unreviewed entries).

Sub-pathway: 2-amino-4-hydroxy-6-hydroxymethyl-7,8-dihydropteridine diphosphate from 7,8-dihydroneopterin triphosphate
Step 3 of 4: dihydroneopterin aldolase (EC 4.1.2.25). Genes: CBF28_02915 (A0A430B836)
  7,8-dihydroneopterin = 6-hydroxymethyl-7,8-dihydropterin + glycolaldehyde [RHEA:10540]

Sub-pathway: 7,8-dihydrofolate from 2-amino-4-hydroxy-6-hydroxymethyl-7,8-dihydropteridine diphosphate and 4-aminobenzoate
Step 1 of 2: dihydropteroate synthase (EC 2.5.1.15). Genes: CBF28_02900 (A0A430B832)
  (7,8-dihydropterin-6-yl)methyl diphosphate + 4-aminobenzoate = 7,8-dihydropteroate + diphosphate [RHEA:19949]

Sub-pathway: 5,6,7,8-tetrahydrofolate from 7,8-dihydrofolate
Step 1 of 1: dihydrofolate reductase (EC 1.5.1.3). Genes: CBF28_06545 (A0A430B507)
  (6S)-5,6,7,8-tetrahydrofolate + NADP(+) = 7,8-dihydrofolate + NADPH + H(+) [RHEA:15009]
